L-leucine degradation I

Organism: Amaranthus hypochondriacus
Source: AhypochondriacusCyc enzyme list, placed on PMN pathways by enzyme name (computationally predicted pathway/genome database)

Identifier: LEU-DEG2-PWY
Pathway class: L-leucine Degradation
Evidence in the reference record: computational

Summary (from the reference record of this pathway):
In plants the branched-chain amino acids, leucine, isoleucine and valine, can be broken down. The end products of the catabolic pathways, acetyl-CoA, propionyl-CoA and acetoacetate, enter the TCA cycle to generate energy. The branched-chain amino acids promote their own degradations, but only during seed germination, senescence, or under sugar starvation. It suggests the degradation pathways provide alternative carbon sources for the plant during severe conditions. In addition, the branched-chain amino acids and their derived alpha-keto acids are cytotoxic. Thus the degradation pathways may be an important detoxification mechanism to prevent their build-up. Degradation of the three branched-chain amino acids shares the same enzymes for the initial steps. All the Arabidopsis enzymes for leucine degradation have been detected in mitochondria [PMID 14764908], suggesting a mitochondrial location of the pathway. A few later step enzymes for isoleucine and valine degradation were not detected in this organelle. Rather, they were found in peroxisomes. It is possible that the degradation of isoleucine and valine spans mitochondria and peroxisomes in Arabidopsis [PMID 14764908]. In some other plants including mung bean and sunflower, isolated peroxisomes can convert labeled branched-chain amino acids to propionyl- and acetyl-CoAs. It indicates peroxisomes could be the sole location of branched-chain amino acid degradation pathways in certain species [PMID 16666252, 16667190].

Reactions in order:
1. L-leucine + 2-oxoglutarate <=> L-glutamate + 4-methyl-2-oxopentanoate (EC 2.6.1.6, 2.6.1.42; BRANCHED-CHAINAMINOTRANSFERLEU-RXN)
   enzyme: leucine transaminase, encoded by AH014448, AH005610, AH016718, AH010548, AH008357
2. 4-methyl-2-oxopentanoate + coenzyme A + NAD+ => isovaleryl-CoA + CO2 + NADH (EC 1.2.1.25; 2KETO-4METHYL-PENTANOATE-DEHYDROG-RXN)
   no enzyme is linked to this step in the database
3. isovaleryl-CoA + an oxidized electron-transfer flavoprotein + H+ => 3-methylcrotonyl-CoA + a reduced electron-transfer flavoprotein (EC 1.3.8.4; RXN0-2301)
   enzyme: isovaleryl-CoA dehydrogenase, encoded by AH000158
4. 3-methylcrotonyl-CoA + hydrogen carbonate + ATP => 3-methylglutaconyl-CoA + ADP + phosphate + H+ (EC 6.4.1.4; METHYLCROTONYL-COA-CARBOXYLASE-RXN)
   enzyme: 3-methylcrotonyl-CoA carboxylase, encoded by AH008305, AH002589
5. H2O + 3-methylglutaconyl-CoA => (S)-3-hydroxy-3-methylglutaryl-CoA (EC 4.2.1.18; METHYLGLUTACONYL-COA-HYDRATASE-RXN)
   enzyme: methylglutaconyl-CoA hydratase, encoded by AH018321
6. (S)-3-hydroxy-3-methylglutaryl-CoA => acetoacetate + acetyl-CoA (EC 4.1.3.4; HYDROXYMETHYLGLUTARYL-COA-LYASE-RXN)
   enzyme: hydroxymethylglutaryl-CoA lyase, encoded by AH011063, AH020487

Genes (11): AH014448, AH005610, AH016718, AH010548, AH008357, AH000158, AH008305, AH002589, AH018321, AH011063, AH020487
